Organism: Coffea canephora
Source: MapMan bin assignment (PLAZA 5.0)

Genes assigned to this bin (1):
- Cc03_g00340

MapMan bin: Protein biosynthesis > ribosome biogenesis > small ribosomal subunit (SSU) > SSU proteome > component RPS27a
Identifier: 17.1.3.1.29
Parent bin: Protein biosynthesis > ribosome biogenesis > small ribosomal subunit (SSU) > SSU proteome
